One subsystem of 2041044.6 (emmamglass/ProbioticsAndWomensHealth), a genome-scale metabolic model of Eubacterium maltosivorans: 11 reactions and 19 genes.
The model file names no subsystems; reactions are grouped by the subsystem or pathway that their identifiers have in BiGG, VMH, KEGG or MetaCyc, so a group may be only a fragment of its pathway.
The model names genes by KEGG entries, such as metu:GNH96_04160. These are probably homologs, not this organism's own genes.

- beta-D-Glucose 1-phosphate ⇌ beta-D-Glucose 6-phosphate in the cytosol. beta-D-Glucose 1-phosphate 1,6-phosphomutase (EC 5.4.2.6), encoded by metu:GNH96_04160 or elim:B2M23_00705 or ega:AL523_01435 or aarg:Aargi30884_05980 or cat:CA2559_12643.
- Amylose + Glucose-1-phosphate ⇌ Starch + Phosphate in the cytosol. 1,4-alpha-D-Glucan:orthophosphate alpha-D-glucosyltransferase (EC 2.4.1.1), encoded by emt:CPZ25_018610 or theu:HPC62_18380 or cpf:CPF_1087 or emt:CPZ25_009810 or emt:CPZ25_008415.
- Maltose + H2O ⇌ 2 ALPHA-D-GLUCOSE in the cytosol. maltose glucohydrolase (EC 3.2.1.20), encoded by emt:CPZ25_009830.
- H2O + Sucrose ⇌ FRUCTOSE + ALPHA-D-GLUCOSE in the cytosol. R06088 (EC 3.2.1.20, 3.2.1.26, 3.2.1.48), encoded by emt:CPZ25_009830.
- H2O + maltose-6-phosphate ⇌ ALPHA-D-GLUCOSE + 6-O-phosphonato-alpha-D-glucopyranose in the cytosol. Maltose-6'-phosphate 6-phosphoglucohydrolase (EC 3.2.1.122), encoded by emt:CPZ25_008370.
- Trehalose 6-phosphate + H2O ⇌ ALPHA-D-GLUCOSE + 6-O-phosphonato-alpha-D-glucopyranose in the cytosol. Alpha,Alpha-Trehalose-6-Phosphate Phosphoglucohydrolase (EC 3.2.1.122), encoded by emt:CPZ25_008370.
- ATP + Glucose-1-phosphate → ADPglucose + PPi in the cytosol. Adenosine Diphosphate Glucose Pyrophosphorylase (EC 2.7.7.27), encoded by emt:CPZ25_009820 or emt:CPZ25_009815.
- Maltose + Protein N-pros-phosphohistidine ⇌ maltose-6-phosphate + Protein histidine in the cytosol. Protein-N(pai)-phosphohistidine:sugar N(pai)-phosphotransferase (EC 2.7.1.69), encoded by emt:CPZ25_008375 or caer:CSV91_06825.
- D-Glucoside + H2O ⇌ ROH + D-Glucose in the cytosol. D-Glucoside glucohydrolase (EC 3.2.1.21), encoded by emt:CPZ25_017900 or mfol:DXT68_14260.
- CELB + H2O ⇌ 2 beta-D-Glucose in the cytosol. Cellobiose Glucohydrolase (EC 3.2.1.21), encoded by emt:CPZ25_017900 or mfol:DXT68_14260.
- UDPglucuronate ⇌ UDPgalacturonate in the cytosol. UDP glucuronic epimerase (EC 5.1.3.6), encoded by emt:CPZ25_005870.

Subsystem: Starch and sucrose metabolism